Organism: Homo sapiens

Components:
DNAJC21 (DnaJ homolog subfamily C member 21, UniProt Q5F1R6)
MRPS18B (Small ribosomal subunit protein mS40, UniProt Q9Y676)

hu.MAP: huMAP3_05907.1
Evidence: machine learning method evidence used in automatic assertion (ECO:0008004)

Complex: Predicted complex DNAJC21-MRPS18B
Complex Portal accession: CPX-10548